Path2Models BMID000000141258: Starch and sucrose metabolism
Organism: Ustilago maydis (strain 521 / FGSC 9021)
25 reactions and 26 genes.
The model assigns no subsystems; reactions are grouped by the KEGG pathway of their KEGG reaction, so a group may be only a fragment of its pathway. Arrows are two-way because the pipeline did not curate directions.

- H(+) + ADP + beta-D-fructofuranose 6-phosphate(2-) <-> beta-D-fructofuranose + ATP in the intracellular. ATP:D-fructose 6-phosphotransferase (EC 2.7.1.1, 2.7.1.4), encoded by UM02173_1 or UM03093_1.
- H2O + Sucrose 6-phosphate <-> beta-D-fructofuranose + alpha-D-glucose 6-phosphate(2-) in the intracellular. Sucrose 6-phosphate fructohydrolase (EC 3.2.1.26, 3.2.1.-), encoded by UM01945_1 or UM03605_1.
- alpha-D-glucose 6-phosphate(2-) <-> alpha-D-glucose 1-phosphate(2-) in the intracellular. alpha-D-Glucose 1-phosphate 1,6-phosphomutase (EC 5.4.2.10, 5.4.2.2, 5.4.2.5, 5.4.2.6, 5.4.2.8), encoded by UM00486_1.
- H(+) + diphosphate(3-) + UDP-D-glucose(2-) <-> H(+) + UTP (3-) + alpha-D-glucose 1-phosphate(2-) in the intracellular. UTP:alpha-D-glucose-1-phosphate uridylyltransferase (EC 2.7.7.9), encoded by UM05584_1.
- H(+) + alpha-D-glucose 6-phosphate(2-) + ADP <-> ATP + alpha-D-glucose in the intracellular. ATP:alpha-D-glucose 6-phosphotransferase (EC 2.7.1.1, 2.7.1.2), encoded by UM02173_1 or UM03093_1.
- sucrose + H2O <-> beta-D-fructofuranose + alpha-D-glucose in the intracellular. sucrose alpha-glucohydrolase (EC 3.2.1.20, 3.2.1.21, 3.2.1.22, 3.2.1.26, 3.2.1.48), encoded by UM02740_1 or UM03692_1 or UM01945_1 or UM03605_1.
- H2O + D-glucoside <-> a primary alcohol + alpha-D-glucose in the intracellular. D-Glucoside glucohydrolase (EC 3.2.1.21), encoded by UM00446_1.
- linear maltodextrin + alpha-D-glucose <-> starch + H2O in the intracellular. Dextrin 6-alpha-D-glucanohydrolase (EC 3.2.1.33), encoded by UM03949_1.
- linear maltodextrin <-> starch in the intracellular. 1,4-alpha-D-Glucan:1,4-alpha-D-glucan 6-alpha-D-(1,4-alpha-D-glucano)-transferase (EC 2.4.1.18), encoded by UM04470_1.
- starch <-> starch + H2O in the intracellular. 1,4-alpha-D-Glucan glucanohydrolase (EC 3.2.1.1), encoded by UM02300_1.
- starch + H2O <-> starch + alpha-D-glucose in the intracellular. 1,4-alpha-D-Glucan glucohydrolase (EC 3.2.1.10, 3.2.1.3), encoded by UM04064_1.
- maltose + H2O <-> 2 alpha-D-glucose in the intracellular. maltose glucohydrolase (EC 3.2.1.20), encoded by UM02740_1 or UM03692_1 or UM03949_1.
- H2O + 1,3-beta-D-Glucan <-> 1,3-beta-D-Glucan + alpha-D-glucose in the intracellular. 1,4-alpha-D-Glucan glucohydrolase (EC 3.2.1.58), encoded by UM00235_1 or UM05372_1 or UM06078_1.
- UDP + 1,3-beta-D-Glucan <-> 1,3-beta-D-Glucan + UDP-D-glucose(2-) in the intracellular. UDP-glucose:glycogen 4-alpha-D-glucosyltransferase (EC 2.4.1.34), encoded by UM01639_1.
- H2O + UDP-D-glucose(2-) + 2 NAD(+) <-> 3 H(+) + 2 NADH(2-) + UDP-alpha-D-glucuronate(3-) in the intracellular. UDP-glucose:NAD+ 6-oxidoreductase (EC 1.1.1.22), encoded by UM00118_1.
- H(+) + UDP + alpha,alpha-trehalose 6-phosphate(2-) <-> alpha-D-glucose 6-phosphate(2-) + UDP-D-glucose(2-) in the intracellular. UDPglucose:D-glucose-6-phosphate 1-alpha-D-glucosyltransferase (EC 2.4.1.15), encoded by UM00429_1 or UM02390_1 or UM03245_1.
- H2O + alpha-D-glucose 6-phosphate(2-) <-> phosphate + alpha-D-glucose in the intracellular. alpha-D-Glucose 6-phosphate phosphohydrolase (EC 3.1.3.9), encoded by UM02173_1 or UM03093_1.
- UDP + linear maltodextrin <-> UDP-D-glucose(2-) + linear maltodextrin in the intracellular. UDP-glucose:glycogen 4-alpha-D-glucosyltransferase (EC 2.4.1.11), encoded by UM01009_1.
- maltose <-> D-glucopyranose + linear maltodextrin in the intracellular. 1,4-alpha-D-Glucan:1,4-alpha-D-glucan 4-alpha-D-glycosyltransferase (EC 2.4.1.25), encoded by UM03949_1 or UM02740_1 or UM03692_1.
- alpha,alpha-trehalose + H2O <-> 2 D-glucopyranose in the intracellular. alpha,alpha-trehalose glucohydrolase (EC 3.2.1.28), encoded by UM01461_1 or UM02212_1.
- H2O + alpha,alpha-trehalose 6-phosphate(2-) <-> alpha,alpha-trehalose + phosphate in the intracellular. Trehalose-6-phosphate phosphohydrolase (EC 3.1.3.12), encoded by UM02390_1 or UM03245_1.
- H2O + Pectate <-> alpha-D-galacturonate + Pectate in the intracellular. Poly(1,4-alpha-D-galacturonate) galacturonohydrolase (EC 3.2.1.15, 3.2.1.67), encoded by UM02510_1.
- H2O + Cellulose <-> beta-D-glucose + Cellulose in the intracellular. 1,4-beta-D-Glucan glucohydrolase (EC 3.2.1.21), encoded by UM00446_1.
- H2O + cellobiose <-> 2 beta-D-glucose in the intracellular. cellobiose glucohydrolase (EC 3.2.1.21), encoded by UM00446_1.
- H2O + Cellulose <-> cellobiose + Cellulose in the intracellular. 1,4-(1,3;1,4)-beta-D-Glucan 4-glucanohydrolase (EC 3.2.1.4, 3.2.1.91), encoded by UM00655_1.